One subsystem of EMBL GEMs Streptococcus didelphis DSM 15616, a genome-scale metabolic model of Streptococcus didelphis DSM 15616: 10 reactions and 5 genes.
The model file names no subsystems; reactions are grouped by the subsystem or pathway that their identifiers have in BiGG, VMH, KEGG or MetaCyc, so a group may be only a fragment of its pathway.

reaction | equation | compartment | EC | gene rule | PMID
Adenosylhomocysteinase | S-Adenosyl-L-homocysteine + H2O <-> Adenosine + L-Homocysteine | cytosol | 3.3.1.1 | - | -
S-adenosylhomocysteine nucleosidase | S-Adenosyl-L-homocysteine + H2O -> Adenine + S-Ribosyl-L-homocysteine | cytosol | 3.2.2.9 | A3GU_RS0100575 [WP_018365587_1] | -
S-ribosylhomocysteine cleavage enzyme | S-Ribosyl-L-homocysteine -> 4,5-dihydroxy-2,3-pentanedione + L-Homocysteine | cytosol | 4.4.1.21 | A3GU_RS0106265 [WP_018366688_1] | -
4,5-dihydroxy-2,3-pentanedione cyclization (spontaneous) | 4,5-dihydroxy-2,3-pentanedione -> H2O + 4-hydroxy-5-methyl-3(2H)-furanone | cytosol | - | none (spontaneous) | -
Cytosine 5 methyltransferase | S-Adenosyl-L-methionine + Cytosine <-> S-Adenosyl-L-homocysteine + H+ + 5-Methylcytosine | cytosol | 2.1.1.37 | dcm [WP_018366196_1] | -
Methionine adenosyltransferase | ATP + H2O + L-Methionine -> S-Adenosyl-L-methionine + Phosphate + Diphosphate | cytosol | 2.5.1.6 | metK [WP_018366223_1] | -
Methionine oxidation (spontaneous) | Hydrogen peroxide + L-Methionine -> H2O + L-Methionine Sulfoxide | cytosol | - | none (spontaneous) | -
L-methionine-S-oxide reductase | L-Methionine Sulfoxide + Reduced thioredoxin -> H2O + L-Methionine + Oxidized thioredoxin | cytosol | 1.8.4.14 | msrB [WP_018366099_1] | -
Methionine oxidation 2 (spontaneous) | Hydrogen peroxide + L-Methionine -> H2O + L-methionine-R-sulfoxide | cytosol | - | none (spontaneous) | -
L-methionine-R-sulfoxide reductase | L-methionine-R-sulfoxide + Reduced thioredoxin -> H2O + L-Methionine + Oxidized thioredoxin | cytosol | 1.8.4.14 | msrB [WP_018366099_1] | -

Genes: A3GU_RS0100575, dcm, metK, msrB, A3GU_RS0106265

Subsystem: Methionine Metabolism